A KEGG organism pathway
Organism: Corynebacterium diphtheriae HC03 (Prokaryotes > Bacteria > Actinomycetota > Corynebacterium)
Derived from the reference map by orthology, which does not show that the pathway is active here.

Reactions:
UDP-glucose <=> UDP-glucuronate. UDP-glucose + H2O + 2 NAD+ <=> UDP-glucuronate + 2 NADH + 2 H+ (R00286, EC 1.1.1.22). Catalysed by UDPglucose 6-dehydrogenase: CDHC03_2034.
D-Xylulose <=> D-Xylulose 5-phosphate. ATP + D-Xylulose <=> ADP + D-Xylulose 5-phosphate (R01639, EC 2.7.1.17). Catalysed by xylulokinase: CDHC03_1646.
D-Glucose 1-phosphate => UDP-glucose. UTP + D-Glucose 1-phosphate <=> Diphosphate + UDP-glucose (R00289, EC 2.7.7.9). Catalysed by UTP--glucose-1-phosphate uridylyltransferase: galU (CDHC03_0773).
D-Ribulose 5-phosphate <=> D-Xylulose 5-phosphate (R01529, EC 5.1.3.1). Catalysed by ribulose-phosphate 3-epimerase: rpe (CDHC03_1223).

Compounds on the reference map, across all species:
Pyruvate; 2-Oxoglutarate; UDP-glucose; D-Glucose 1-phosphate; Glycerone phosphate; Glycerol; UDP-glucuronate; D-Xylose; D-Glucuronate; D-Ribulose 5-phosphate; 2-Dehydro-3-deoxy-D-gluconate; D-Arabinose; D-Xylulose 5-phosphate; L-Arabinose; Glycolaldehyde; D-Ribulose; D-Xylulose; L-Xylulose; D-Galacturonate; Xylitol; 2,5-Dioxopentanoate; Pectate; Ribitol; D-Lyxose; D-Xylonate; L-Ribulose; D-Mannonate; L-Arabitol; D-Tagaturonate; 3-Dehydro-L-gulonate; Pectin; CDP-ribitol; L-Gulonate; D-Altronate; D-Fructuronate; D-Ribitol 5-phosphate; L-Ribulose 5-phosphate; L-Lyxose; D-Arabitol; D-Xylonolactone; Digalacturonate; L-Glyceraldehyde; D-Xylono-1,4-lactone; beta-D-Glucuronoside; L-Xylulose 5-phosphate; 2-Dehydro-3-deoxy-D-xylonate; 5-Dehydro-4-deoxy-D-glucuronate; (4S)-4,6-Dihydroxy-2,5-dioxohexanoate; (4R,5S)-4,5,6-Trihydroxy-2,3-dioxohexanoate; D-Glucuronate 1-phosphate; L-Xylonate; L-Lyxonate; 4-(4-Deoxy-alpha-D-gluc-4-enuronosyl)-D-galacturonate; L-Xylulose 1-phosphate; 3-Dehydro-L-gulonate 6-phosphate; L-Galactonate; 2-Dehydro-3-deoxy-L-galactonate; D-Ribulose 1-phosphate; 4-Deoxy-L-threo-hex-4-enopyranuronate

Name of this pathway: Pentose and glucuronate interconversions - Corynebacterium diphtheriae HC03
KEGG pathway cdr00040
Class: Metabolism > Carbohydrate metabolism

Related pathways:
Glycolysis / Gluconeogenesis; Citrate cycle (TCA cycle); Pentose phosphate pathway; Galactose metabolism; Ascorbate and aldarate metabolism; Amino sugar and nucleotide sugar metabolism; Glycerolipid metabolism; Inositol phosphate metabolism; Riboflavin metabolism
